One subsystem of 293424.4 (emmamglass/bacterialvaginosis_interactions), a genome-scale metabolic model of uncultured Gardnerella sp.: 10 reactions and 8 genes.
The model file names no subsystems; reactions are grouped by the subsystem or pathway that their identifiers have in BiGG, VMH, KEGG or MetaCyc, so a group may be only a fragment of its pathway.
Identifiers like rim:ROI_35740 are KEGG genes, often of other species, which seem to stand in for this genome's matching genes.

- Chitobiose + H2O <=> 2 N-Acetyl-beta-D-glucosamine in the cytosol. chitobiose N-acetylglucosaminohydrolase (EC 3.2.1.52), encoded by rim:ROI_35740.
- N-Acetyl-D-glucosamine 6-phosphate + H2O <=> Acetate + D-Glucosamine phosphate in the cytosol. N-Acetyl-D-glucosamine-6-phosphate amidohydrolase (EC 3.5.1.25), encoded by gvg:HMPREF0421_20182.
- D-Glucosamine phosphate <=> D-Glucosamine1-phosphate in the cytosol. Phosphoglucosamine Mutase (EC 5.4.2.10), encoded by gva:HMPREF0424_1148.
- Acetyl-CoA + D-Glucosamine1-phosphate => CoA + H+ + N-Acetyl-D-glucosamine1-phosphate in the cytosol. Glucosamine-1-Phosphate N-Acetyltransferase (EC 2.3.1.157), encoded by gvh:HMPREF9231_0599.
- N-Acetyl-D-glucosamine1-phosphate + UTP <=> PPi + UDP-N-acetylglucosamine in the cytosol. Udp-N-Acetylglucosamine Diphosphorylase (EC 2.7.7.23), encoded by gvh:HMPREF9231_0599.
- UDP-N-acetylglucosamine + Phosphoenolpyruvate => UDP-N-acetylglucosamine enolpyruvate + Phosphate in the cytosol. Phosphoenolpyruvate:Udp-N-Acetyl-D-Glucosamine 1-Carboxyvinyl-Transferase (EC 2.5.1.7), encoded by gva:HMPREF0424_0206.
- NADP + UDP-MurNAc <=> NADPH + H+ + UDP-N-acetylglucosamine enolpyruvate in the cytosol. UDP-N-acetylmuramate:NADP+ oxidoreductase (EC 1.1.1.158, 1.3.1.98), encoded by gva:HMPREF0424_0240.
- UDP-MurNAc + NAD <=> NADH + H+ + UDP-N-acetylglucosamine enolpyruvate in the cytosol. UDP-N-acetylmuramate:NADP+ oxidoreductase (EC 1.1.1.158, 1.3.1.98), encoded by gva:HMPREF0424_0240.
- H2O + D-Glucosamine phosphate <=> NH3 + 6-O-phosphonato-beta-D-fructofuranose in the cytosol. D-Glucosamine-6-Phosphate Aminohydrolase (Ketol Isomerizing) (EC 3.5.99.6), encoded by gvh:HMPREF9231_0060.
- UDP-L-Ara4FN + H+ + Undecaprenylphosphate <=> Undecaprenyl phosphate alpha-L-Ara4FN + UDP in the cytosol. Udp-4-Deoxy-4-Formamido-L-Arabinose:Undecaprenyl-Phosphate 4-Deoxy-4-Formamido-L-Arabinosyltransferase (EC 2.4.2.-, 2.7.8.30), encoded by dao:Desac_2864.

Subsystem: Amino sugar and nucleotide sugar metabolism